# Protein biosynthesis > ribosome biogenesis > rRNA biosynthesis > post-transcriptional rRNA modification > methylation > C/D small nucleolar ribonucleoprotein (snoRNP) rRNA methylation complex > component Snu13

Organism: Oryza brachyantha
Source: MapMan bin assignment (PLAZA 5.0)

Genes assigned to this bin (1):
- LOC102722656 (NHP2-like protein 1)

Identifier: 17.1.1.2.1.5.4
Parent bin: Protein biosynthesis > ribosome biogenesis > rRNA biosynthesis > post-transcriptional rRNA modification > methylation > C/D small nucleolar ribonucleoprotein (snoRNP) rRNA methylation complex
